Organism: Homo sapiens

Components:
XRCC6 (DNA repair protein Ku70, UniProt P12956)
XRCC5 (DNA repair protein Ku80, UniProt P13010)
RPA2 (Replication protein A 32 kDa subunit, UniProt P15927)
XRCC1 (DNA repair protein XRCC1, UniProt P18887)
LIG3 (DNA ligase 3, UniProt P49916)
LIG4 (DNA ligase 4, UniProt P49917)
XRCC4 (DNA repair protein XRCC4, UniProt Q13426)
APTX (Aprataxin, UniProt Q7Z2E3)
CHD1L (ATP-dependent chromatin remodeler CHD1L, UniProt Q86WJ1)
APLF (Aprataxin and PNK-like factor, UniProt Q8IW19)
PNKP (Bifunctional polynucleotide phosphatase/kinase, UniProt Q96T60)

Evidence: machine learning method evidence used in automatic assertion (ECO:0008004)

Complex: Predicted complex APLF-APTX-CHD1L-LIG3 and others
Complex Portal accession: CPX-26223